AGORA2 Eggerthella lenta AN51LG: Sulfur metabolism
Organism: Eggerthella lenta AN51LG
3 reactions and 12 genes.

1. S-Methyl-3-phospho-1-thio-D-glycerate phosphohydrolase
   Water + S-Methyl-3-phospho-1-thio-D-glycerate <=> proton + S-Methyl-1-thio-D-glycerate + hydrogenphosphate  (cytosol)
   Genes: Eggerthella_lenta_AN51LG.CDS.1844 or Eggerthella_lenta_AN51LG.CDS.1844_CDS

2. Thioredoxin reductase (EC 1.8.1.9)
   proton + Nicotinamide adenine dinucleotide phosphate - reduced + Oxidized thioredoxin <=> Nicotinamide adenine dinucleotide phosphate + Reduced thioredoxin  (cytosol)
   Genes: Eggerthella_lenta_AN51LG.CDS.658 or Eggerthella_lenta_AN51LG.CDS.658_CDS or Eggerthella_lenta_AN51LG.CDS.1962_CDS or Eggerthella_lenta_AN51LG.CDS.1962

3. Thiosulfate thiol sulfurtransferase
   2 Reduced glutathione + thiosulfate(2-) <=> Oxidized glutathione + Hydrogen sulfide + Sulfite  (cytosol)
   Genes: Eggerthella_lenta_AN51LG.CDS.959_CDS or Eggerthella_lenta_AN51LG.CDS.864 or Eggerthella_lenta_AN51LG.CDS.959 or Eggerthella_lenta_AN51LG.CDS.221_CDS or Eggerthella_lenta_AN51LG.CDS.864_CDS or Eggerthella_lenta_AN51LG.CDS.221

Genes: Eggerthella_lenta_AN51LG.CDS.1844, Eggerthella_lenta_AN51LG.CDS.1844_CDS, Eggerthella_lenta_AN51LG.CDS.658, Eggerthella_lenta_AN51LG.CDS.658_CDS, Eggerthella_lenta_AN51LG.CDS.1962_CDS, Eggerthella_lenta_AN51LG.CDS.1962, Eggerthella_lenta_AN51LG.CDS.959_CDS, Eggerthella_lenta_AN51LG.CDS.864, Eggerthella_lenta_AN51LG.CDS.959, Eggerthella_lenta_AN51LG.CDS.221_CDS, Eggerthella_lenta_AN51LG.CDS.864_CDS, Eggerthella_lenta_AN51LG.CDS.221